Path2Models BMID000000142047: Arachidonic acid metabolism
Organism: Candida albicans (strain SC5314 / ATCC MYA-2876)
5 reactions and 12 genes.
The model assigns no subsystems; reactions are grouped by the KEGG pathway of their KEGG reaction, so a group may be only a fragment of its pathway. Arrows are two-way because the pipeline did not curate directions.

1. Glutathione: 15-HPETE oxidoreductase (MNXR17089_i), EC 1.11.1.9
   15(S)-HPETE(1-) + 2 glutathione <-> glutathione disulfide(2-) + H2O + 15(S)-HETE(1-)  (intracellular)
   Genes: CaO19_11915 or CaO19_4436 or CaO19_7731 or CaO19_86

2. Glutathione: 5-HPETE oxidoreductase (MNXR60350_i), EC 1.11.1.9
   2 glutathione + 5(S)-HPTE <-> glutathione disulfide(2-) + H2O + 5-hydroxy-6E,8Z,11Z,14Z-icosatetraenoate  (intracellular)
   Genes: CaO19_11915 or CaO19_4436 or CaO19_7731 or CaO19_86

3. Phosphatidylcholine 2-acylhydrolase (MNXR48431_i), EC 3.1.1.4
   arachidonate + 1-acylglycerophosphocholine <-> a 1,2-diacyl-sn-glycero-3-phosphocholine + H2O  (intracellular)
   Genes: CaO19_12881 or CaO19_5426

4. (7E,9E,11Z,14Z)-(5S,6S)-5,6-Epoxyicosa-7,9,11,14-tetraenoate hydrolase (MNXR3340_i), EC 3.3.2.6
   H2O + leukotriene A4(1-) <-> leukotriene B4(1-)  (intracellular)
   Genes: CaO19_8607 or CaO19_992

5. (5-Glutamyl)-peptide:amino-acid 5-glutamyltransferase (MNXR59551_i), EC 2.3.2.2
   H(+) + an L-amino acid + leukotriene C4 <-> 5-L-glutamyl amino acid + leukotriene D4  (intracellular)
   Genes: CaO19_1325 or CaO19_13474 or CaO19_6053 or CaO19_8905

Genes: CaO19_11915, CaO19_4436, CaO19_7731, CaO19_86, CaO19_12881, CaO19_5426, CaO19_8607, CaO19_992, CaO19_1325, CaO19_13474, CaO19_6053, CaO19_8905